Generation of superoxide radicals

Organism: Trifolium pratense
Source: Plant Reactome R-TPR-9607185

Inferred computationally, by protein orthology, from the curated rice pathway; names of forms and residue numbers follow that pathway's proteins.

Parent pathway: Reactive oxygen species (ROS) homeostasis

Steps (the source gives no order):

Reaction 1: RBOH generate superoxide from oxygen in plastid
Equation: NADPH [plastid stroma] + 2 O2 [plastid] -> H+ [plastid stroma] + NADP+ [plastid stroma] + 2 O2.- [chloroplast]
Catalyst: RBOH / NADPH oxidase [chloroplast thylakoid membrane], superoxide-generating NAD(P)H oxidase activity (EC 1.6.3)
Where:
  O2.- = superoxide
  RBOH / NADPH oxidase = any of RBOHE, RBOHF
Leads on, in another pathway, to: Superoxide dismutase plastid (in Removal of superoxide radicals)

Reaction 2: RBOHs generate superoxide from oxygen during respiration in the mitochondria
Equation: NADPH + 2 O2 -> H+ + NADP+ + 2 O2.-
Takes place in: mitochondrial matrix
Catalyst: RBOH / NADPH oxidases [mitochondrion], superoxide-generating NAD(P)H oxidase activity (EC 1.6.3)
Where:
  RBOH / NADPH oxidases = any of Tp57577_TGAC_v2_gene12866, Tp57577_TGAC_v2_gene31741
Leads on, in another pathway, to: Superoxide dismutase mt (in Removal of superoxide radicals)

Reaction 3: RBOHs generate superoxide from oxygen in plasma membrane
Equation: O2 + NADPH -> NADP+ + H+ + O2.-
Takes place in: cytosol
Catalyst: Homologues of RBOHH [plasma membrane], superoxide-generating NAD(P)H oxidase activity (EC 1.6.3)
Where:
  Homologues of RBOHH = any of Tp57577_TGAC_v2_gene33227, Tp57577_TGAC_v2_gene6086
Leads on, in another pathway, to: Superoxide dismutase cytosol (in Removal of superoxide radicals)

Reaction 4: Phosphorylation of RBOHH
Equation: ATP [cytosol] + Homologues of RBOHH [plasma membrane] -> ADP [cytosol] + Homologues of phospho-RBOHH [plasma membrane]
Catalyst: CPK 5/13 [cytosol], obsolete calcium-dependent protein kinase activity
Where:
  Homologues of phospho-RBOHH = any of phospho-Tp57577_TGAC_v2_gene33227, phospho-Tp57577_TGAC_v2_gene6086
  phospho-Tp57577_TGAC_v2_gene33227: with phosphorylated residue
  phospho-Tp57577_TGAC_v2_gene6086: with phosphorylated residue
  CPK 5/13 = any of CPK13, CPK5

Members (4): Tp57577_TGAC_v2_gene12866, Tp57577_TGAC_v2_gene31741, Tp57577_TGAC_v2_gene33227, Tp57577_TGAC_v2_gene6086
Oryza sativa Japonica Group genes: CPK13, CPK5, RBOHE, RBOHF